# Taurine and hypotaurine metabolism - Pyrobaculum oguniense
KEGG pathway pog00430
Organism: Pyrobaculum oguniense (Prokaryotes > Archaea > Thermoproteota > Pyrobaculum)
The steps and any description are KEGG's general ones. This genome's genes are matched to them by orthology.
Class: Metabolism > Metabolism of other amino acids

Reactions
L-Glutamate => 2-Oxoglutarate. L-Glutamate + NAD+ + H2O <=> 2-Oxoglutarate + Ammonia + NADH + H+ (R00243, EC 1.4.1.2). Catalysed by glutamate dehydrogenase: Pogu_0059, Pogu_0259.
Taurine => 5-L-Glutamyl-taurine. (5-L-Glutamyl)-peptide + Taurine <=> Peptide + 5-L-Glutamyl-taurine (R01687, EC 2.3.2.2). Catalysed by gamma-glutamyltranspeptidase / glutathione hydrolase: Pogu_0359.
